Pathway: Citrate cycle (TCA cycle) - Marinomonas rhizomae
KEGG pathway mrhi00020
Organism: Marinomonas rhizomae (Prokaryotes > Bacteria > other Gammaproteobacteria > Marinomonas)
Derived from the reference map by orthology, which does not show that the pathway is active here.
Only part of this genome's gene assignments is listed here.
Class: Metabolism > Carbohydrate metabolism

The citrate cycle (TCA cycle, Krebs cycle) is an important aerobic pathway for the final steps of the oxidation of carbohydrates and fatty acids. The cycle starts with acetyl-CoA, the activated form of acetate, derived from glycolysis and pyruvate oxidation for carbohydrates and from beta oxidation of fatty acids. The two-carbon acetyl group in acetyl-CoA is transferred to the four-carbon compound of oxaloacetate to form the six-carbon compound of citrate. In a series of reactions two carbons in citrate are oxidized to CO2 and the reaction pathway supplies NADH for use in the oxidative phosphorylation and other metabolic processes. The pathway also supplies important precursor metabolites including 2-oxoglutarate. At the end of the cycle the remaining four-carbon part is transformed back to oxaloacetate. According to the genome sequence data, many organisms seem to lack genes for the full cycle, but contain genes for specific segments.

## Citrate cycle, first carbon oxidation, oxaloacetate => 2-oxoglutarate (module M00010, complete in this genome)
(1) Oxaloacetate + Acetyl-CoA <=> Citrate. Citrate + CoA <=> Acetyl-CoA + H2O + Oxaloacetate (R00351, EC 2.3.3.1, 2.3.3.5). Catalysed by citrate synthase: gltA (KDW99_07310); 2-methylcitrate synthase: prpC (KDW99_04280).
(2) Citrate <=> Isocitrate. Citrate <=> cis-Aconitate + H2O (R01325, EC 4.2.1.3). Catalysed by aconitate hydratase A / 2-methylisocitrate dehydratase: acnA (KDW99_08300), acnA (KDW99_14275). Then: Isocitrate <=> cis-Aconitate + H2O (R01900, EC 4.2.1.3). Catalysed by aconitate hydratase A / 2-methylisocitrate dehydratase: acnA. Alternatively: Citrate <=> Isocitrate (R01324, EC 4.2.1.3). Catalysed by aconitate hydratase A / 2-methylisocitrate dehydratase: acnA.
(3) Isocitrate => 2-Oxoglutarate. Isocitrate + NADP+ <=> Oxalosuccinate + NADPH + H+ (R01899, EC 1.1.1.42). Catalysed by isocitrate dehydrogenase: KDW99_14815. Then: Oxalosuccinate <=> 2-Oxoglutarate + CO2 (R00268, EC 1.1.1.42). Catalysed by isocitrate dehydrogenase: KDW99_14815. Alternatively: Isocitrate + NADP+ <=> 2-Oxoglutarate + CO2 + NADPH + H+ (R00267, EC 1.1.1.42). Catalysed by isocitrate dehydrogenase: KDW99_14815.

## Citrate cycle, second carbon oxidation, 2-oxoglutarate => oxaloacetate (module M00011, complete in this genome)
(1) 2-Oxoglutarate + Enzyme N6-(lipoyl)lysine => [Dihydrolipoyllysine-residue succinyltransferase] S-succinyldihydrolipoyllysine. Reaction R00621 then R03316 or R01700.
(2) [Dihydrolipoyllysine-residue succinyltransferase] S-succinyldihydrolipoyllysine <=> Succinyl-CoA + Enzyme N6-(dihydrolipoyl)lysine. Succinyl-CoA + Enzyme N6-(dihydrolipoyl)lysine <=> CoA + [Dihydrolipoyllysine-residue succinyltransferase] S-succinyldihydrolipoyllysine (R02570, EC 2.3.1.61). Catalysed by 2-oxoglutarate dehydrogenase E2 component (dihydrolipoamide succinyltransferase): odhB (KDW99_07340).
(3) Enzyme N6-(dihydrolipoyl)lysine <=> Enzyme N6-(lipoyl)lysine. Enzyme N6-(dihydrolipoyl)lysine + NAD+ <=> Enzyme N6-(lipoyl)lysine + NADH + H+ (R07618, EC 1.8.1.4). Catalysed by dihydrolipoyl dehydrogenase: lpdA (KDW99_00265), lpdA (KDW99_07345).
(4) Succinyl-CoA <=> Succinate. ATP + Succinate + CoA <=> ADP + Orthophosphate + Succinyl-CoA (R00405, EC 6.2.1.5). Catalysed by succinyl-CoA synthetase alpha subunit: sucD (KDW99_07355); succinyl-CoA synthetase beta subunit: sucC (KDW99_07350).
(5) Succinate <=> Fumarate. Quinone + Succinate <=> Hydroquinone + Fumarate (R02164, EC 1.3.5.1). Catalysed by succinate dehydrogenase flavoprotein subunit: KDW99_07325; succinate dehydrogenase cytochrome b subunit: sdhC (KDW99_07315); succinate dehydrogenase membrane anchor subunit: sdhD (KDW99_07320).
(6) Fumarate <=> (S)-Malate. Reaction R01082.
(7) (S)-Malate => Oxaloacetate. (S)-Malate + Quinone <=> Oxaloacetate + Hydroquinone (R00361, EC 1.1.5.4). Catalysed by malate dehydrogenase (quinone): mqo (KDW99_18100).

## Pyruvate oxidation, pyruvate => acetyl-CoA (module M00307, complete in this genome)
(1) Pyruvate + Thiamin diphosphate => 2-(alpha-Hydroxyethyl)thiamine diphosphate. Pyruvate + Thiamin diphosphate <=> 2-(alpha-Hydroxyethyl)thiamine diphosphate + CO2 (R00014, EC 1.2.4.1). Catalysed by pyruvate dehydrogenase E1 component: aceE (KDW99_10570).
(2) 2-(alpha-Hydroxyethyl)thiamine diphosphate + Enzyme N6-(lipoyl)lysine <=> [Dihydrolipoyllysine-residue acetyltransferase] S-acetyldihydrolipoyllysine + Thiamin diphosphate (R03270, EC 1.2.4.1). Catalysed by pyruvate dehydrogenase E1 component: aceE.
(3) [Dihydrolipoyllysine-residue acetyltransferase] S-acetyldihydrolipoyllysine <=> Acetyl-CoA + Enzyme N6-(dihydrolipoyl)lysine. Acetyl-CoA + Enzyme N6-(dihydrolipoyl)lysine <=> CoA + [Dihydrolipoyllysine-residue acetyltransferase] S-acetyldihydrolipoyllysine (R02569, EC 2.3.1.12). Catalysed by pyruvate dehydrogenase E2 component (dihydrolipoyllysine-residue acetyltransferase): aceF (KDW99_10565).
Alternative to steps 1-3: Pyruvate => Acetyl-CoA. Pyruvate + CoA + NAD+ <=> Acetyl-CoA + CO2 + NADH + H+ (R00209, EC 1.2.1.104). Catalysed by pyruvate dehydrogenase E1 component: aceE; dihydrolipoyl dehydrogenase: lpdA; pyruvate dehydrogenase E2 component (dihydrolipoyllysine-residue acetyltransferase): aceF.
(4) Enzyme N6-(dihydrolipoyl)lysine <=> Enzyme N6-(lipoyl)lysine. Reaction R07618 (lpdA), as in step 3 of module M00011.

## Further reactions
Oxaloacetate => Phosphoenolpyruvate. ATP + Oxaloacetate <=> ADP + Phosphoenolpyruvate + CO2 (R00341, EC 4.1.1.49). Catalysed by phosphoenolpyruvate carboxykinase (ATP): KDW99_15865.
Pyruvate => Oxaloacetate. ATP + Pyruvate + HCO3- <=> ADP + Orthophosphate + Oxaloacetate (R00344, EC 6.4.1.1). Catalysed by pyruvate carboxylase subunit B: oadA (KDW99_17820).

## Modules complete in this genome
Citrate cycle, first carbon oxidation, oxaloacetate => 2-oxoglutarate (M00010)
Citrate cycle, second carbon oxidation, 2-oxoglutarate => oxaloacetate (M00011)
Gluconeogenesis, oxaloacetate => fructose-6P (M00003)
Pyruvate oxidation, pyruvate => acetyl-CoA (M00307)
Methylcitrate cycle (M00982)
